S-adenosyl-L-methionine biosynthesis in Mycobacterium pseudokansasii

Class: Amino-acid biosynthesis. Proteins placed by automatic annotation (unreviewed entries).

Sub-pathway: S-adenosyl-L-methionine from L-methionine
Step 1 of 1: methionine adenosyltransferase (EC 2.5.1.6). Genes: metK (LAUMK142_02407, A0A498QVW6)
  L-methionine + ATP + H2O = S-adenosyl-L-methionine + phosphate + diphosphate [RHEA:21080]
